One subsystem of Lelliottia_amnigena_S31_bc31__testmultiplegenomes_RAST_fbamodel_SEED_model (TheMEMOLab/SalmonMicrobialGenomeAtlas_SMGA), a genome-scale metabolic model of Lelliottia amnigena: 22 reactions and 25 genes.
The model file names no subsystems; reactions are grouped by the subsystem or pathway that their identifiers have in BiGG, VMH, KEGG or MetaCyc, so a group may be only a fragment of its pathway.

1. Uroporphyrinogen I carboxy-lyase, EC 4.1.1.37
   4 H+ + UroporphyrinogenI → 4 CO2 + CoproporphyrinogenI  (cytosol_0)
   Genes: Lelliottia_amnigena_S31_bc31__testmultiplegenomes.RAST.CDS.1755 or Lelliottia_amnigena_S31_bc31__testmultiplegenomes.RAST.CDS.1756 or Lelliottia_amnigena_S31_bc31__testmultiplegenomes.RAST.CDS.1754

2. ATP:cob(I)yrinic acid-a,c-diamide Cobeta-adenosyltransferase, EC 2.5.1.17
   ATP + H+ + Cob(I)yrinate diamide → Triphosphate + Adenosyl cobyrinate diamide  (cytosol_0)
   Genes: Lelliottia_amnigena_S31_bc31__testmultiplegenomes.RAST.CDS.4511 or Lelliottia_amnigena_S31_bc31__testmultiplegenomes.RAST.CDS.4510

3. 5 aminolevulinate hydro lyase adding 5 aminolevulinate and cyclizing porphobilinogen forming, EC 4.2.1.24
   2 5-Aminolevulinate → 2 H2O + H+ + Porphobilinogen  (cytosol_0)
   Genes: Lelliottia_amnigena_S31_bc31__testmultiplegenomes.RAST.CDS.689

4. porphobilinogen 4 2 carboxyethyl 3 carboxymethylpyrrol 2 ylmethyltransferase hydrolysing, EC 2.5.1.61, 4.3.1.8
   H2O + 4 Porphobilinogen → 4 NH3 + Hydroxymethylbilane  (cytosol_0)
   Genes: Lelliottia_amnigena_S31_bc31__testmultiplegenomes.RAST.CDS.2490

5. Hydroxymethylbilane hydro-lyase(cyclizing), EC 4.2.1.75
   Hydroxymethylbilane ⇌ H2O + UroporphyrinogenIII  (cytosol_0)
   Genes: Lelliottia_amnigena_S31_bc31__testmultiplegenomes.RAST.CDS.2489

6. Uroporphyrinogen-III carboxy-lyase, EC 4.1.1.37
   4 H+ + UroporphyrinogenIII → 4 CO2 + CoproporphyrinogenIII  (cytosol_0)
   Genes: Lelliottia_amnigena_S31_bc31__testmultiplegenomes.RAST.CDS.1754 or Lelliottia_amnigena_S31_bc31__testmultiplegenomes.RAST.CDS.1756 or Lelliottia_amnigena_S31_bc31__testmultiplegenomes.RAST.CDS.1755

7. coproporphyrinogen III S adenosyl L methionine oxidoreductasedecarboxylating, EC 1.3.98.3, 1.3.99.22
   2 S-Adenosyl-L-methionine + CoproporphyrinogenIII → 2 CO2 + 2 L-Methionine + ProtoporphyrinogenIX + 2 5'-Deoxyadenosine  (cytosol_0)
   Genes: Lelliottia_amnigena_S31_bc31__testmultiplegenomes.RAST.CDS.2255 or Lelliottia_amnigena_S31_bc31__testmultiplegenomes.RAST.CDS.2253 or Lelliottia_amnigena_S31_bc31__testmultiplegenomes.RAST.CDS.2254

8. Coproporphyrinogen:oxygen oxidoreductase(decarboxylating), EC 1.3.3.3
   O2 + 2 H+ + CoproporphyrinogenIII → 2 H2O + 2 CO2 + ProtoporphyrinogenIX  (cytosol_0)
   Genes: Lelliottia_amnigena_S31_bc31__testmultiplegenomes.RAST.CDS.6805 or Lelliottia_amnigena_S31_bc31__testmultiplegenomes.RAST.CDS.6806 or Lelliottia_amnigena_S31_bc31__testmultiplegenomes.RAST.CDS.6807

9. S-Adenosyl-L-methionine:uroporphyrin-III C-methyltransferase, EC 1.3.1.76
   NAD + Precorrin 2 ⇌ NADH + 2 H+ + Sirohydrochlorin  (cytosol_0)
   Genes: Lelliottia_amnigena_S31_bc31__testmultiplegenomes.RAST.CDS.2810

10. S-Adenosyl-L-methionine:uroporphyrin-III C-methyltransferase, EC 4.99.1.4
   2 H+ + Siroheme ⇌ Sirohydrochlorin + Fe2+  (cytosol_0)
   Genes: Lelliottia_amnigena_S31_bc31__testmultiplegenomes.RAST.CDS.2810

11. protoheme ferro lyase protoporphyrin forming, EC 4.99.1.1
   Protoporphyrin + Fe2+ ⇌ Heme + 2 H+  (cytosol_0)
   Genes: (Lelliottia_amnigena_S31_bc31__testmultiplegenomes.RAST.CDS.5618 or Lelliottia_amnigena_S31_bc31__testmultiplegenomes.RAST.CDS.5619 or Lelliottia_amnigena_S31_bc31__testmultiplegenomes.RAST.CDS.5620 or Lelliottia_amnigena_S31_bc31__testmultiplegenomes.RAST.CDS.5621) or Lelliottia_amnigena_S31_bc31__testmultiplegenomes.RAST.CDS.465

12. protoheme IX farnesyltransferase, EC 2.5.1.-
   H2O + Heme + Farnesyldiphosphate → PPi + H+ + hemeO  (cytosol_0)
   Genes: Lelliottia_amnigena_S31_bc31__testmultiplegenomes.RAST.CDS.616

13. Fe(II):oxygen oxidoreductase, EC 1.16.3.1
   O2 + 4 H+ + 4 Fe2+ → 2 H2O + 4 fe3  (cytosol_0)
   Genes: Lelliottia_amnigena_S31_bc31__testmultiplegenomes.RAST.CDS.2869 or Lelliottia_amnigena_S31_bc31__testmultiplegenomes.RAST.CDS.2870

14. (S)-4-Amino-5-oxopentanoate 4,5-aminomutase, EC 5.4.3.8
   5-Aminolevulinate ⇌ L-Glutamate1-semialdehyde  (cytosol_0)
   Genes: Lelliottia_amnigena_S31_bc31__testmultiplegenomes.RAST.CDS.878

15. ATP:cobinamide Cobeta-adenosyltransferase, EC 2.5.1.17
   ATP + H+ + Cobinamide → Triphosphate + Adenosyl cobinamide  (cytosol_0)
   Genes: Lelliottia_amnigena_S31_bc31__testmultiplegenomes.RAST.CDS.4510 or Lelliottia_amnigena_S31_bc31__testmultiplegenomes.RAST.CDS.4511

16. Adenosyl cobinamide kinase, EC 2.7.1.156
   ATP + Adenosyl cobinamide → ADP + H+ + Adenosyl cobinamide phosphate  (cytosol_0)
   Genes: Lelliottia_amnigena_S31_bc31__testmultiplegenomes.RAST.CDS.4345

17. Adenosyl cobinamide phosphate guanyltransferase, EC 2.7.7.62
   Adenosyl cobinamide phosphate + GTP → H+ + Adenosylcobinamide-GDP + PPi  (cytosol_0)
   Genes: unknown gene

18. Adenosylcobalamin 5'-phosphate synthase, EC 2.7.8.26
   Adenosylcobinamide-GDP + alpha-Ribazole → H+ + GMP + Calomide  (cytosol_0)
   Genes: unknown gene

19. rxn04413, EC 2.7.1.156
   GTP + Adenosyl cobinamide → GDP + H+ + Adenosyl cobinamide phosphate  (cytosol_0)
   Genes: Lelliottia_amnigena_S31_bc31__testmultiplegenomes.RAST.CDS.4345

20. ATP:cob(I)alamin Co-beta-adenosyltransferase, EC 2.5.1.17
   ATP + Cbl → Calomide + Triphosphate  (cytosol_0)
   Genes: Lelliottia_amnigena_S31_bc31__testmultiplegenomes.RAST.CDS.4511 or Lelliottia_amnigena_S31_bc31__testmultiplegenomes.RAST.CDS.4510

21. Nicotinate nucleotide dimethylbenzimidazole phospho D ribosyltransferase, EC 2.4.2.21
   Dimethylbenzimidazole + Nicotinate ribonucleotide → alpha-Ribazole 5'-phosphate + H+ + Niacin  (cytosol_0)
   Genes: unknown gene

22. alpha-ribazole 5-phosphate phosphatase, EC 3.1.3.73
   H2O + alpha-Ribazole 5'-phosphate → Phosphate + alpha-Ribazole  (cytosol_0)
   Genes: unknown gene

Subsystem: Porphyrin and chlorophyll metabolism